A KEGG organism pathway
Organism: Amycolatopsis methanolica (Prokaryotes > Bacteria > Actinomycetota > Amycolatopsis)
Derived from the reference map by orthology, which does not show that the pathway is active here.

[Reactions]
- 5-Aminopentanoate <=> 5-Oxopentanoate. 5-Aminopentanoate + 2-Oxoglutarate <=> 5-Oxopentanoate + L-Glutamate (R02274, EC 2.6.1.48). Catalysed by 4-aminobutyrate aminotransferase / (S)-3-amino-2-methylpropionate transaminase / 5-aminovalerate transaminase: gabT (AMETH_2833).
- 5-Oxopentanoate <=> Glutarate. 5-Oxopentanoate + NAD+ + H2O <=> Glutarate + NADH + H+ (R02401, EC 1.2.1.20). Catalysed by succinate-semialdehyde dehydrogenase / glutarate-semialdehyde dehydrogenase: gabD (AMETH_3879), gabD (AMETH_0330), gabD (AMETH_5711), gabD (AMETH_4584), gabD (AMETH_6027), gabD (AMETH_4885).
- (S)-2-Hydroxyglutarate => 2-Oxoglutarate. (S)-2-Hydroxyglutarate + Quinone <=> 2-Oxoglutarate + Hydroquinone (R12217, EC 1.1.5.13). Catalysed by (S)-2-hydroxyglutarate dehydrogenase: AMETH_0219.
- Glutaryl-CoA => Crotonoyl-CoA. Glutaryl-CoA + Electron-transferring flavoprotein <=> Crotonoyl-CoA + Reduced electron-transferring flavoprotein + CO2 (R02488, EC 1.3.8.6). Catalysed by glutaryl-CoA dehydrogenase: gcdH (AMETH_1762), gcdH (AMETH_6179).
- Crotonoyl-CoA => (S)-3-Hydroxybutanoyl-CoA. (S)-3-Hydroxybutanoyl-CoA <=> Crotonoyl-CoA + H2O (R03026, EC 4.2.1.17). Catalysed by enoyl-CoA hydratase: paaG (AMETH_0503), paaG (AMETH_5522); 3-hydroxyacyl-CoA dehydrogenase / enoyl-CoA hydratase / 3-hydroxybutyryl-CoA epimerase: fadB (AMETH_5716), fadB (AMETH_4554).
- (S)-3-Hydroxybutanoyl-CoA <=> Acetoacetyl-CoA. (S)-3-Hydroxybutanoyl-CoA + NAD+ <=> Acetoacetyl-CoA + NADH + H+ (R01975, EC 1.1.1.35). Catalysed by 3-hydroxyacyl-CoA dehydrogenase / enoyl-CoA hydratase / 3-hydroxybutyryl-CoA epimerase: fadB.
- Acetoacetyl-CoA => Acetyl-CoA. 2 Acetyl-CoA <=> CoA + Acetoacetyl-CoA (R00238, EC 2.3.1.16, 2.3.1.9). Catalysed by acetyl-CoA C-acetyltransferase: fadA (AMETH_4462), fadA (AMETH_3756), AMETH_3172, fadA (AMETH_2792), catF (AMETH_4504), AMETH_3225, atoB (AMETH_4819), atoB (AMETH_4823), atoB (AMETH_5717), atoB (AMETH_4553), atoB (AMETH_5892), atoB (AMETH_5548), atoB (AMETH_6959).
- Enzyme N6-(dihydrolipoyl)lysine => Enzyme N6-(lipoyl)lysine. Enzyme N6-(dihydrolipoyl)lysine + NAD+ <=> Enzyme N6-(lipoyl)lysine + NADH + H+ (R07618, EC 1.8.1.4). Catalysed by dihydrolipoyl dehydrogenase: pdhD (AMETH_5332), pdhD (AMETH_5142).
- L-Lysine <=> (3S)-3,6-Diaminohexanoate (R00461, EC 5.4.3.2). Catalysed by lysine 2,3-aminomutase: kamA (AMETH_3497).
- (S)-5-Amino-3-oxohexanoic acid => Acetoacetate + L-3-Aminobutyryl-CoA. (S)-5-Amino-3-oxohexanoic acid + Acetyl-CoA <=> L-3-Aminobutyryl-CoA + Acetoacetate (R10564, EC 2.3.1.247). Catalysed by 3-keto-5-aminohexanoate cleavage enzyme: AMETH_2356.
- 4-Trimethylammoniobutanal => 4-Trimethylammoniobutanoate. 4-Trimethylammoniobutanal + NAD+ + H2O <=> 4-Trimethylammoniobutanoate + NADH + H+ (R03283, EC 1.2.1.3). Catalysed by aldehyde dehydrogenase (NAD+): AMETH_0838, feaB (AMETH_3996), AMETH_4563, AMETH_3175, AMETH_3196, betB (AMETH_3200), AMETH_4960.

Name of this pathway: Lysine degradation - Amycolatopsis methanolica
KEGG pathway amq00310
Class: Metabolism > Amino acid metabolism
